One subsystem of AGORA2 Alkaliphilus transvaalensis ATCC 700919, a genome-scale metabolic model of Alkaliphilus transvaalensis ATCC 700919, version 2.01: 23 reactions and 21 genes.

1. Carbamoyl-Phosphate Synthase (Glutamine-Hydrolysing), EC 6.3.5.5
   2 ATP + L-glutamine + Water + Bicarbonate → 2 ADP + Carbamoyl phosphate + L-glutamate + 2 proton + hydrogenphosphate  (cytosol)
   Genes: (T335_RS20770 or T335_RS0105305) and (T335_RS0113495 or T335_RS0105300)
   Rhea 18636; KEGG R00575; MetaNetX MNXR96485

2. aspartate carbamoyltransferase, EC 2.1.3.2
   L-aspartate + Carbamoyl phosphate → N-Carbamoyl-L-aspartate + proton + hydrogenphosphate  (cytosol)
   Genes: T335_RS0118425 or T335_RS0118430
   Rhea 20016; KEGG R01397; MetaNetX MNXR96080

3. Dihydroorotase, EC 3.5.2.3
   (S)-dihydroorotate + Water ⇌ N-Carbamoyl-L-aspartate + proton  (cytosol)
   Genes: T335_RS0105280
   Rhea 24299; KEGG R01993; MetaNetX MNXR97428

4. CTP Synthase (Glutamine), EC 6.3.4.2
   ATP + L-glutamine + Water + UTP → ADP + CTP + L-glutamate + 2 proton + hydrogenphosphate  (cytosol)
   Genes: T335_RS0109335
   Rhea 26429; KEGG R00573; MetaNetX MNXR96945

5. dihydoorotic acid dehydrogenase (quinone8), EC 1.3.5.2
   (S)-dihydroorotate + Ubiquinone-8 → Orotate + Ubiquinol-8  (cytosol)
   Genes: (T335_RS0105310 or T335_RS0112945) and T335_RS0105315
   MetaNetX MNXR68704

6. Orotidine-5-phosphate pyrophosphate phosphoribosyltransferase, EC 2.4.2.10
   Orotate + 5-Phospho-alpha-D-ribose 1-diphosphate → Orotidine 5-phosphate + Diphosphate  (cytosol)
   Genes: T335_RS0105320
   MetaNetX MNXR69599

7. Orotidine-5-Phosphate Decarboxylase, EC 4.1.1.23
   proton + Orotidine 5-phosphate → Carbon dioxide + UMP  (cytosol)
   Genes: T335_RS0105285
   Rhea 11599; KEGG R00965; MetaNetX MNXR102190

8. dihydroorotic acid (menaquinone-8), EC 1.3.5.2
   (S)-dihydroorotate + Menaquinone 8 → Menaquinol 8 + Orotate  (cytosol)
   Genes: (T335_RS0105310 or T335_RS0112945) and T335_RS0105315
   MetaNetX MNXR26702

9. Uridine Kinase (ATP:Uridine), EC 2.7.1.213, 2.7.1.48
   ATP + Uridine → ADP + proton + UMP  (cytosol)
   Genes: T335_RS0116445 or T335_RS0111730
   KEGG R00964; MetaNetX MNXR105162

10. cytidine kinase (dCTP:Cytidine), EC 2.7.1.48
   Cytidine + dCTP → CMP + dCDP + proton  (cytosol)
   Genes: T335_RS0116445
   MetaNetX MNXR73903

11. cytidine kinase (dUTP:Cytidine), EC 2.7.1.48
   Cytidine + dUTP → CMP + dUDP + proton  (cytosol)
   Genes: T335_RS0116445
   MetaNetX MNXR73904

12. cytidine kinase (dATP:Cytidine), EC 2.7.1.48
   Cytidine + dATP → CMP + dADP + proton  (cytosol)
   Genes: T335_RS0116445
   MetaNetX MNXR59265

13. cytidine kinase (dGTP:Cytidine), EC 2.7.1.48
   Cytidine + dGTP → CMP + dGDP + proton  (cytosol)
   Genes: T335_RS0116445
   MetaNetX MNXR73843

14. cytidine kinase (dTTP:Cytidine), EC 2.7.1.48
   Cytidine + dTTP → CMP + dTDP + proton  (cytosol)
   Genes: T335_RS0116445
   MetaNetX MNXR73844

15. uridine kinase (GTP:Uridine), EC 2.7.1.48
   GTP + Uridine → GDP + proton + UMP  (cytosol)
   Genes: T335_RS0116445 or T335_RS0111730
   KEGG R00968; MetaNetX MNXR105163

16. uridine kinase (ITP:Uridine), EC 2.7.1.48
   ITP(3-) + Uridine → proton + IDP(3-) + UMP  (cytosol)
   Genes: T335_RS0116445 or T335_RS0111730
   KEGG R00970; MetaNetX MNXR105164

17. uridine kinase (UTP:Uridine), EC 2.7.1.48
   Uridine + UTP → proton + UDP + UMP  (cytosol)
   Genes: T335_RS0116445
   MetaNetX MNXR73712

18. uridine kinase (dCTP:Uridine), EC 2.7.1.48
   dCTP + Uridine → dCDP + proton + UMP  (cytosol)
   Genes: T335_RS0116445
   MetaNetX MNXR73895

19. uridine kinase (dUTP:Uridine), EC 2.7.1.48
   dUTP + Uridine → dUDP + proton + UMP  (cytosol)
   Genes: T335_RS0116445
   MetaNetX MNXR73896

20. uridine kinase (dATP:Uridine), EC 2.7.1.48
   dATP + Uridine → dADP + proton + UMP  (cytosol)
   Genes: T335_RS0116445
   MetaNetX MNXR59266

21. uridine kinase (dGTP:Uridine), EC 2.7.1.48
   dGTP + Uridine → dGDP + proton + UMP  (cytosol)
   Genes: T335_RS0116445
   MetaNetX MNXR73814

22. uridine kinase (dTTP:Uridine), EC 2.7.1.48
   dTTP + Uridine → dTDP + proton + UMP  (cytosol)
   Genes: T335_RS0116445
   MetaNetX MNXR73845

23. yUMP synthetase, EC 4.2.1.70
   alpha-D-Ribose 5-phosphate + uracil ⇌ Water + Pseudouridine 5-phosphate  (cytosol)
   Genes: (T335_RS0101960 and (T335_RS0111140 or T335_RS0107065)) or (T335_RS0112835 and T335_RS0117830 and unknown genes and T335_RS0104220)
   MetaNetX MNXR70083

Subsystem: Pyrimidine synthesis